L-phenylalanine biosynthesis in Pseudobythopirellula maris

Class: Amino-acid biosynthesis. Proteins placed by automatic annotation (unreviewed entries).

Sub-pathway: phenylpyruvate from prephenate
Step 1 of 1: prephenate dehydratase (EC 4.2.1.51); chorismate mutase (EC 5.4.99.5). Genes: pheA (Mal64_07240, A0A5C5ZTF5)
  prephenate + H(+) = 3-phenylpyruvate + CO2 + H2O [RHEA:21648]
  chorismate = prephenate [RHEA:13897]
